MapMan bin: Coenzyme metabolism > iron-sulfur cluster assembly machinery > plastidial SUF system > assembly phase > glutaredoxin maturation factor (GRXS14)
Species: Glycine max
Database: MapMan bin assignment (MapMan store resource 533)
Identifier: 7.11.1.1.3
Parent bin: Coenzyme metabolism > iron-sulfur cluster assembly machinery > plastidial SUF system > assembly phase

Genes assigned to this bin (2):
- LOC100305724 (uncharacterized LOC100305724)
- LOC100500060 (uncharacterized LOC100500060)
